Organism: Eragrostis curvula
Source: MapMan bin assignment (PLAZA 5.0)

Genes assigned to this bin (3):
- EJB05_04325
- EJB05_22360
- EJB05_07574

MapMan bin: Protein translocation > endoplasmic reticulum > co-translational insertion system > Sec61 subcomplex > subunit alpha
Identifier: 23.3.1.3.1
Parent bin: Protein translocation > endoplasmic reticulum > co-translational insertion system > Sec61 subcomplex
